Pathway: Protein export - Brenneria goodwinii
KEGG pathway bgj03060
Organism: Brenneria goodwinii (Prokaryotes > Bacteria > Enterobacteria > Brenneria)
The steps and any description are KEGG's general ones. This genome's genes are matched to them by orthology.
Only part of this genome's gene assignments is listed here.
Class: Genetic Information Processing > Folding, sorting and degradation

Genes:
* ffs (AWC36_12825): signal recognition particle 4.5S RNA [K01983]
* secA (AWC36_22860): preprotein translocase subunit SecA [K03070; EC 7.4.2.8]
* secD (AWC36_13045): preprotein translocase subunit SecD [K03072]
* secE (AWC36_17240): preprotein translocase subunit SecE [K03073]
* secG (AWC36_15425): preprotein translocase subunit SecG [K03075]
* secY (AWC36_21075): preprotein translocase subunit SecY [K03076]
* AWC36_01865: S26 family signal peptidase [K03100; EC 3.4.21.89]
* lspA (AWC36_22435): lipoprotein signal peptidase [K03101; EC 3.4.23.36]
* AWC36_01410: signal recognition particle [K03106; EC 3.6.5.4]
* yajC (AWC36_13050): preprotein translocase subunit YajC [K03210]
